Ribosome biogenesis in eukaryotes - Neurospora tetrasperma
KEGG pathway nte03008
Organism: Neurospora tetrasperma (Eukaryotes > Fungi > Ascomycetes > Sordariomycetes)
Derived from the reference map by orthology, which does not show that the pathway is active here.
Class: Genetic Information Processing > Translation

[Genes]
NEUTE1DRAFT_87638 (NEUTE1DRAFT87638): casein kinase II subunit beta-1 [K03115]
NEUTE1DRAFT_91678 (NEUTE1DRAFT91678): hypothetical protein [K03115]
NEUTE1DRAFT_118888 (NEUTE1DRAFT118888): casein kinase II alpha subunit [K03097; EC 2.7.11.1]
NEUTE1DRAFT_85046 (NEUTE1DRAFT85046): hypothetical protein [K14544]
NEUTE1DRAFT_120339 (NEUTE1DRAFT120339): hypothetical protein [K14545]
NEUTE1DRAFT_122754 (NEUTE1DRAFT122754): hypothetical protein [K14546]
NEUTE1DRAFT_150889 (NEUTE1DRAFT150889): hypothetical protein [K14548]
NEUTE1DRAFT_119397 (NEUTE1DRAFT119397): hypothetical protein [K14549]
NEUTE1DRAFT_63498 (NEUTE1DRAFT63498): hypothetical protein [K14550]
NEUTE1DRAFT_126452 (NEUTE1DRAFT126452): hypothetical protein [K14552]
NEUTE1DRAFT_133818 (NEUTE1DRAFT133818): hypothetical protein [K14553]
NEUTE1DRAFT_80151 (NEUTE1DRAFT80151): hypothetical protein [K14554]
NEUTE1DRAFT_127944 (NEUTE1DRAFT127944): hypothetical protein [K14555]
NEUTE1DRAFT_133847 (NEUTE1DRAFT133847): hypothetical protein [K14556]
NEUTE1DRAFT_148377 (NEUTE1DRAFT148377): hypothetical protein [K14557]
NEUTE1DRAFT_144401 (NEUTE1DRAFT144401): hypothetical protein [K14558]
NEUTE1DRAFT_87988 (NEUTE1DRAFT87988): hypothetical protein [K14559]
NEUTE1DRAFT_115968 (NEUTE1DRAFT115968): hypothetical protein [K14560]
NEUTE1DRAFT_134364 (NEUTE1DRAFT134364): hypothetical protein [K14561]
NEUTE1DRAFT_116037 (NEUTE1DRAFT116037): hypothetical protein [K14563; EC 2.1.1.-]
NEUTE1DRAFT_147767 (NEUTE1DRAFT147767): protein SIK1 [K14564]
NEUTE1DRAFT_65898 (NEUTE1DRAFT65898): hypothetical protein [K14565]
NEUTE1DRAFT_115856 (NEUTE1DRAFT115856): hypothetical protein [K12845]
NEUTE1DRAFT_127587 (NEUTE1DRAFT127587): hypothetical protein [K11131; EC 5.4.99.-]
NEUTE1DRAFT_127128 (NEUTE1DRAFT127128): hypothetical protein [K11129]
NEUTE1DRAFT_134434 (NEUTE1DRAFT134434): hypothetical protein [K14566]
NEUTE1DRAFT_86982 (NEUTE1DRAFT86982): hypothetical protein [K14567]
NEUTE1DRAFT_83859 (NEUTE1DRAFT83859): hypothetical protein [K03685; EC 3.1.26.3]
NEUTE1DRAFT_85901 (NEUTE1DRAFT85901): nucleolar essential protein 1 [K14568; EC 2.1.1.260]
NEUTE1DRAFT_60894 (NEUTE1DRAFT60894): hypothetical protein [K14569]
NEUTE1DRAFT_86208 (NEUTE1DRAFT86208): hypothetical protein [K14521; EC 2.3.1.-]
NEUTE1DRAFT_133500 (NEUTE1DRAFT133500): hypothetical protein [K11108]
NEUTE1DRAFT_149569 (NEUTE1DRAFT149569): hypothetical protein [K01164; EC 3.1.26.5]
NEUTE1DRAFT_129815 (NEUTE1DRAFT129815): hypothetical protein [K14522; EC 3.1.26.5]
NEUTE1DRAFT_79845 (NEUTE1DRAFT79845): hypothetical protein [K03538; EC 3.1.26.5]
NEUTE1DRAFT_88779 (NEUTE1DRAFT88779): hypothetical protein [K14526; EC 3.1.26.5]
NEUTE1DRAFT_17924 (NEUTE1DRAFT17924): hypothetical protein [K14528; EC 3.1.26.5]
NEUTE1DRAFT_90667 (NEUTE1DRAFT90667): hypothetical protein [K03539; EC 3.1.26.5]
NEUTE1DRAFT_121209 (NEUTE1DRAFT121209): hypothetical protein [K14530; EC 3.1.26.5]
NEUTE1DRAFT_127133 (NEUTE1DRAFT127133): hypothetical protein [K14570; EC 3.1.-.-]
NEUTE1DRAFT_92606 (NEUTE1DRAFT92606): hypothetical protein [K14570; EC 3.1.-.-]
NEUTE1DRAFT_127448 (NEUTE1DRAFT127448): hypothetical protein [K12618; EC 3.1.13.-]
NEUTE1DRAFT_38258 (NEUTE1DRAFT38258): nucleolar GTP-binding protein 1 [K06943]
NEUTE1DRAFT_73432 (NEUTE1DRAFT73432): nucleolar GTP-binding protein 2 [K14537]
NEUTE1DRAFT_150239 (NEUTE1DRAFT150239): hypothetical protein [K14538]
NEUTE1DRAFT_83961 (NEUTE1DRAFT83961): hypothetical protein [K14571]
NEUTE1DRAFT_81158 (NEUTE1DRAFT81158): hypothetical protein [K14572]
NEUTE1DRAFT_122010 (NEUTE1DRAFT122010): hypothetical protein [K14573]
NEUTE1DRAFT_128109 (NEUTE1DRAFT128109): hypothetical protein [K11883]
NEUTE1DRAFT_141815 (NEUTE1DRAFT141815): casein kinase I isoform delta [K14758; EC 2.7.11.1]
NEUTE1DRAFT_86990 (NEUTE1DRAFT86990): hypothetical protein [K14758; EC 2.7.11.1]
NEUTE1DRAFT_119293 (NEUTE1DRAFT119293): GTP-binding nuclear protein GSP1/Ran [K07936]
NEUTE1DRAFT_83987 (NEUTE1DRAFT83987): exportin-1 [K14290]
NEUTE1DRAFT_61157 (NEUTE1DRAFT61157): hypothetical protein [K07562]
NEUTE1DRAFT_72776 (NEUTE1DRAFT72776): hypothetical protein [K14284]
NEUTE1DRAFT_98421 (NEUTE1DRAFT98421): hypothetical protein [K14285]
NEUTE1DRAFT_42045 (NEUTE1DRAFT42045): eukaryotic translation initiation factor 6 [K03264]
NEUTE1DRAFT_82483 (NEUTE1DRAFT82483): hypothetical protein [K14574]
NEUTE1DRAFT_62805 (NEUTE1DRAFT62805): hypothetical protein [K14536; EC 3.6.5.-]
NEUTE1DRAFT_143820 (NEUTE1DRAFT143820): hypothetical protein [K14539; EC 3.6.1.-]
NEUTE1DRAFT_78991 (NEUTE1DRAFT78991): hypothetical protein [K14575]
NEUTE1DRAFT_56911 (NEUTE1DRAFT56911): hypothetical protein [K18532; EC 2.7.4.3]
NEUTE1DRAFT_64249 (NEUTE1DRAFT64249): hypothetical protein [K07178; EC 2.7.11.1]
NEUTE1DRAFT_128509 (NEUTE1DRAFT128509): hypothetical protein [K07179; EC 2.7.11.1]
